Organism: Salinicoccus hispanicus. Proteins placed by automatic annotation (unreviewed entries).

Sub-pathway: CDP-diacylglycerol from sn-glycerol 3-phosphate
Step 3 of 3: phosphatidate cytidylyltransferase (EC 2.7.7.41). Genes: GQ671_01040 (A0A6N8TVF4)
  a 1,2-diacyl-sn-glycero-3-phosphate + CTP + H(+) = a CDP-1,2-diacyl-sn-glycerol + diphosphate [RHEA:16229]

Pathway: CDP-diacylglycerol biosynthesis (phospholipid metabolism) in Salinicoccus hispanicus.
